A KEGG organism pathway
Organism: Galbibacter sp. BG1 (Prokaryotes > Bacteria > Bacteroidota > Galbibacter)
Derived from the reference map by orthology, which does not show that the pathway is active here.
Only part of this genome's gene assignments is listed here.

Genes
- ffs (HX109_13720): signal recognition particle 4.5S RNA [K01983]
- secA (HX109_02260): preprotein translocase subunit SecA [K03070; EC 7.4.2.8]
- secE (HX109_08970): preprotein translocase subunit SecE [K03073]
- secG (HX109_03350): preprotein translocase subunit SecG [K03075]
- secY (HX109_02760): preprotein translocase subunit SecY [K03076]
- lepB (HX109_11355): signal peptidase I [K03100; EC 3.4.21.89]
- HX109_07210: lipoprotein signal peptidase [K03101; EC 3.4.23.36]
- ffh (HX109_02635): signal recognition particle protein [K03106; EC 3.6.5.4]
- ftsY (HX109_01675): signal recognition particle-docking protein FtsY [K03110]
- tatC (HX109_01165): sec-independent protein translocase protein TatC [K03118]
- yajC (HX109_11250): preprotein translocase subunit YajC [K03210]
- yidC (HX109_15870): membrane protein insertase YidC [K03217]
- secDF (HX109_11070): protein translocase subunit SecDF [K12257]

This pathway is Protein export - Galbibacter sp. BG1.
KEGG pathway gaa03060
Class: Genetic Information Processing > Folding, sorting and degradation
